Metabolic network bigg_iAF987 of Geobacter metallireducens (strain ATCC 53774 / DSM 7210 / GS-15): one group of reactions.

- Prephenate dehydrogenase (PPND): NAD(+) + prephenate => NADH + CO2 + 3-(4-hydroxyphenyl)pyruvate [cytoplasm]. Genes: Gmet_0863
- Enoyl-[acyl-carrier-protein] reductase (NADH) (n-C12:0) (EAR120x): NADH + trans-Dodec-2-enoyl-[acp] => NAD(+) + Dodecanoyl-[acyl-carrier protein] [cytoplasm]. Genes: Gmet_2558
- Enoyl-[acyl-carrier-protein] reductase (NADPH) (n-C12:0) (EAR120y): NADPH + trans-Dodec-2-enoyl-[acp] => NADP(+) + Dodecanoyl-[acyl-carrier protein] [cytoplasm]. Genes: Gmet_2558
- UDP-N-acetylenolpyruvoylglucosamine reductase (UAPGR): NADPH + H(+) + UDP-N-acetyl-3-O-(1-carboxyvinyl)-alpha-D-glucosamine => UDP-N-acetyl-alpha-D-muramate + NADP(+) [cytoplasm]. Genes: Gmet_0414
- Acyl-CoA dehydrogenase (octanoyl-CoA) (ACOAD3f): octanoyl-CoA + FAD <=> FADH2 + (2E)-octenoyl-CoA + 2 H(+) [cytoplasm]. Genes: Gmet_3306 or Gmet_3307 or Gmet_2270 or Gmet_2211 or Gmet_2199 or Gmet_2198 or Gmet_1715 or Gmet_1710
- Acyl-CoA dehydrogenase (octadecanoyl-CoA) (ACOAD8f): octadecanoyl-CoA + FAD <=> (2E)-octadecenoyl-CoA + FADH2 + 2 H(+) [cytoplasm]. Genes: Gmet_3306 or Gmet_3307 or Gmet_2270 or Gmet_2211 or Gmet_2199 or Gmet_2198 or Gmet_1715 or Gmet_1710
- Precorrin-6A reductase (CPC6R): NADPH + Cobalt-precorrin 6 => NADP(+) + precorrin-6B [cytoplasm]
- Enoylglutaryl-[ACP] methyl ester reductase (EGMEACPR): NADPH + Enoylglutaryl-[acyl-carrier protein] methyl ester => NADP(+) + Glutaryl-[acyl-carrier protein] methyl ester [cytoplasm]. Genes: Gmet_2558
- Enoylpimeloyl-[ACP] methyl ester reductase (EPMEACPR): NADPH + Enoylpimeloyl-[acyl-carrier protein] methyl ester => NADP(+) + Pimeloyl-[acyl-carrier protein] methyl ester [cytoplasm]. Genes: Gmet_2558
- Acyl-CoA dehydrogenase (hexanoyl-CoA) (ACOAD2f): hexanoyl-CoA + FAD <=> (2E)-hexenoyl-CoA + FADH2 + 2 H(+) [cytoplasm]. Genes: Gmet_3306 or Gmet_3307 or Gmet_2270 or Gmet_2211 or Gmet_2199 or Gmet_2198 or Gmet_1715 or Gmet_1710
- Acyl-CoA dehydrogenase (decanoyl-CoA) (ACOAD4f): decanoyl-CoA + FAD <=> FADH2 + (2E)-decenoyl-CoA + 2 H(+) [cytoplasm]. Genes: Gmet_3306 or Gmet_3307 or Gmet_2270 or Gmet_2211 or Gmet_2199 or Gmet_2198 or Gmet_1715 or Gmet_1710
- Acyl-CoA dehydrogenase (dodecanoyl-CoA) (ACOAD5f): dodecanoyl-CoA + FAD <=> (2E)-dodecenoyl-CoA + FADH2 + 2 H(+) [cytoplasm]. Genes: Gmet_3306 or Gmet_3307 or Gmet_2270 or Gmet_2211 or Gmet_2199 or Gmet_2198 or Gmet_1715 or Gmet_1710
- Acyl-CoA dehydrogenase (tetradecanoyl-CoA) (ACOAD6f): (2E)-tetradecenoyl-CoA + FADH2 + 2 H(+) <=> tetradecanoyl-CoA + FAD [cytoplasm]. Genes: Gmet_3306 or Gmet_3307 or Gmet_2270 or Gmet_2211 or Gmet_2199 or Gmet_2198 or Gmet_1715 or Gmet_1710
- Acyl-CoA dehydrogenase (hexadecanoyl-CoA) (ACOAD7f): (2E)-hexadecenoyl-CoA + FADH2 + 2 H(+) <=> hexadecanoyl-CoA + FAD [cytoplasm]. Genes: Gmet_3306 or Gmet_3307 or Gmet_2270 or Gmet_2211 or Gmet_2199 or Gmet_2198 or Gmet_1715 or Gmet_1710
- 3-Methylbutanoyl-CoA:(acceptor) 2,3-oxidoreductase (MBCOAi): 3-methylbut-2-enoyl-CoA + FADH2 + 2 H(+) <=> 3-methylbutanoyl-CoA + FAD [cytoplasm]. Genes: Gmet_3289
- Sirohydrochlorin dehydrogenase (NAD) (SHCHD2): NAD(+) + Dihydrosirohydrochlorin => NADH + 2 H(+) + sirohydrochlorin [cytoplasm]. Genes: Gmet_3231
- Acyl-CoA dehydrogenase (butanoyl-CoA) (ACOAD1f): butanoyl-CoA + FAD <=> FADH2 + (2E)-butenoyl-CoA + 2 H(+) [cytoplasm]. Genes: Gmet_3306 or Gmet_3307 or Gmet_2270 or Gmet_2211 or Gmet_2199 or Gmet_2198 or Gmet_1715 or Gmet_1710
- Glutaryl-CoA dehydrogenase (citosol) (GLUTCOADHc): glutaryl-CoA + FAD => FADH2 + (2E)-butenoyl-CoA + CO2 + H(+) [cytoplasm]. Genes: Gmet_2075
- Enoyl-[acyl-carrier-protein] reductase (NADH) (n-C18:0) (EAR180x): NADH + (2E)-Octadecenoyl-[acp] => NAD(+) + Octadecanoyl-ACP (n-C18:0ACP) [cytoplasm]. Genes: Gmet_2558
- Enoyl-[acyl-carrier-protein] reductase (NADPH) (n-C18:0) (EAR180y): NADPH + (2E)-Octadecenoyl-[acp] => NADP(+) + Octadecanoyl-ACP (n-C18:0ACP) [cytoplasm]. Genes: Gmet_2558
- Enoyl-[acyl-carrier-protein] reductase (NADH) (n-C18:1) (EAR181x): NADH + Trans-3-cis-11-vacceoyl-[acyl-carrier protein] => NAD(+) + Cis-octadec-11-enoyl-[acyl-carrier protein] (n-C18:1) [cytoplasm]. Genes: Gmet_2558
- Enoyl-[acyl-carrier-protein] reductase (NADPH) (n-C18:1) (EAR181y): NADPH + Trans-3-cis-11-vacceoyl-[acyl-carrier protein] => NADP(+) + Cis-octadec-11-enoyl-[acyl-carrier protein] (n-C18:1) [cytoplasm]. Genes: Gmet_2558

Group: Oxidoreductases: acting on the CH-CH group of donors (EC 1.3)
